Wybutosine-tRNA(Phe) biosynthesis in Leishmania panamensis

Class: tRNA modification. Proteins placed by automatic annotation (unreviewed entries).

Member: tRNA 4-demethylwyosine synthase (AdoMet-dependent) (EC 4.1.3.44). Genes: LPMP_050730 (A0A088RI92)
  N(1)-methylguanosine(37) in tRNA(Phe) + pyruvate + S-adenosyl-L-methionine = 4-demethylwyosine(37) in tRNA(Phe) + 5'-deoxyadenosine + L-methionine + CO2 + H2O [RHEA:36347]
Member: tRNA(Phe) [7-(3-amino-3-carboxypropyl)wyosine(37)-O]-methyltransferase (EC 2.1.1.290); tRNA(Phe) {7-[3-amino-3-(methoxycarbonyl)propyl]wyosine(37)-N}-methoxycarbonyltransferase (EC 2.3.1.231). Genes: LPMP_342790 (A0A088S2U9)
  7-[(3S)-3-amino-3-carboxypropyl]wyosine(37) in tRNA(Phe) + S-adenosyl-L-methionine = 7-[(3S)-(3-amino-3-methoxycarbonyl)propyl]wyosine(37) in tRNA(Phe) + S-adenosyl-L-homocysteine [RHEA:36903]
  7-[(3S)-(3-amino-3-methoxycarbonyl)propyl]wyosine(37) in tRNA(Phe) + S-adenosyl-L-methionine + CO2 = wybutosine(37) in tRNA(Phe) + S-adenosyl-L-homocysteine + 2 H(+) [RHEA:37119]
